# Sulfur metabolism - Robiginitalea biformata
KEGG pathway rbi00920
Organism: Robiginitalea biformata (Prokaryotes > Bacteria > Bacteroidota > Robiginitalea)
Projected from a reference pathway through KEGG orthologs, so not all of it need apply to this organism.
Class: Metabolism > Energy metabolism

[Assimilatory sulfate reduction, sulfate => H2S (module M00176, complete in this genome)]
(1) Sulfate <=> Adenylyl sulfate. ATP + Sulfate <=> Diphosphate + Adenylyl sulfate (R00529, EC 2.7.7.4). Catalysed by sulfate adenylyltransferase subunit 1: RB2501_13294; sulfate adenylyltransferase subunit 2: RB2501_13299.
(2) Adenylyl sulfate => 3'-Phosphoadenylyl sulfate. ATP + Adenylyl sulfate <=> ADP + 3'-Phosphoadenylyl sulfate (R00509, EC 2.7.1.25). Catalysed by adenylylsulfate kinase: RB2501_13304.
(3) 3'-Phosphoadenylyl sulfate => Sulfite. Thioredoxin + 3'-Phosphoadenylyl sulfate <=> Thioredoxin disulfide + Sulfite + Adenosine 3',5'-bisphosphate (R02021, EC 1.8.4.8). Catalysed by phosphoadenosine phosphosulfate reductase: RB2501_03135.
(4) Sulfite <=> Hydrogen sulfide. Hydrogen sulfide + 3 NADP+ + 3 H2O <=> Sulfite + 3 NADPH + 3 H+ (R00858, EC 1.8.1.2). Catalysed by sulfite reductase (NADPH) flavoprotein alpha-component: RB2501_09455. Alternatively: Hydrogen sulfide + 6 Oxidized ferredoxin + 3 H2O <=> Sulfite + 6 Reduced ferredoxin + 6 H+ (R00859, EC 1.8.7.1). Catalysed by sulfite reductase (ferredoxin): RB2501_03130.

[Further reactions]
- L-Serine => O-Acetyl-L-serine. L-Serine + Acetyl-CoA <=> O-Acetyl-L-serine + CoA (R00586, EC 2.3.1.30). Catalysed by serine O-acetyltransferase: RB2501_15074.
- Thiosulfate => Tetrathionate. 2 Thiosulfate + Decylubiquinone <=> Tetrathionate + Decylubiquinol (R07177, EC 1.8.5.2). Catalysed by thiosulfate dehydrogenase (quinone) large subunit: RB2501_12457.
- 3'-Phosphoadenylyl sulfate => Adenylyl sulfate. 3'-Phosphoadenylyl sulfate + H2O <=> Adenylyl sulfate + Orthophosphate (R00508, EC 3.1.3.7). Catalysed by 3'(2'), 5'-bisphosphate nucleotidase: RB2501_13314; bifunctional oligoribonuclease and PAP phosphatase NrnA: RB2501_01710.
- O-Succinyl-L-homoserine + Hydrogen sulfide => Succinate + L-Homocysteine. O-Succinyl-L-homoserine + Hydrogen sulfide <=> L-Homocysteine + Succinate (R01288, EC 2.5.1.-). Catalysed by O-succinylhomoserine sulfhydrylase: RB2501_03145.
- Hydrogen sulfide => Polysulfide. n Hydrogen sulfide + n Quinone <=> Polysulfide + n Hydroquinone (R10152, EC 1.8.5.4). Catalysed by sulfide:quinone oxidoreductase: RB2501_07270.

[Modules complete in this genome]
- Assimilatory sulfate reduction, sulfate => H2S (M00176)
